L-arabinose degradation via L-ribulose in Agromyces tardus

Class: Carbohydrate degradation. Proteins placed by automatic annotation (unreviewed entries).

Sub-pathway: D-xylulose 5-phosphate from L-arabinose (bacterial route)
Step 1 of 3: L-arabinose isomerase (EC 5.3.1.4). Genes: araA (EDM22_00120, A0A3M8ALU2)
  beta-L-arabinopyranose = L-ribulose [RHEA:14821]
